Carbon fixation in photosynthetic organisms - Beijerinckiaceae bacterium RH AL1
KEGG pathway bbar00710
Organism: Beijerinckiaceae bacterium RH AL1 (Prokaryotes > Bacteria > Alphaproteobacteria > unclassified Beijerinckiaceae)
Genes are placed on KEGG's reference pathway by orthology. The organism may not use every step.
Class: Metabolism > Energy metabolism

[CAM (Crassulacean acid metabolism), dark (module M00168, complete in this genome)]
(1) Phosphoenolpyruvate + CO2 => Oxaloacetate. Orthophosphate + Oxaloacetate <=> H2O + Phosphoenolpyruvate + CO2 (R00345, EC 4.1.1.31). Catalysed by phosphoenolpyruvate carboxylase: ppc (RHAL1_01442).
(2) Oxaloacetate => (S)-Malate. (S)-Malate + NAD+ <=> Oxaloacetate + NADH + H+ (R00342, EC 1.1.1.37). Catalysed by malate dehydrogenase: mdh (RHAL1_02361).

[CAM (Crassulacean acid metabolism), light (module M00169, complete in this genome)]
(1) (S)-Malate <=> Pyruvate + CO2. (S)-Malate + NADP+ <=> Pyruvate + CO2 + NADPH + H+ (R00216, EC 1.1.1.40). Catalysed by malate dehydrogenase (oxaloacetate-decarboxylating)(NADP+): maeB (RHAL1_02159), RHAL1_03309.
(2) Pyruvate => Phosphoenolpyruvate. ATP + Pyruvate + Orthophosphate <=> AMP + Phosphoenolpyruvate + Diphosphate (R00206, EC 2.7.9.1). Catalysed by pyruvate, orthophosphate dikinase: ppdK (RHAL1_02167).

[Reductive pentose phosphate cycle (Calvin cycle) (module M00165, partly present)]
(1) CO2 + D-Ribulose 1,5-bisphosphate => 3-Phospho-D-glycerate. Reaction R00024. No gene is listed for this step.
(2) 3-Phospho-D-glycerate => 3-Phospho-D-glyceroyl phosphate. ATP + 3-Phospho-D-glycerate <=> ADP + 3-Phospho-D-glyceroyl phosphate (R01512, EC 2.7.2.3). Catalysed by phosphoglycerate kinase: pgk (RHAL1_00243).
(3) 3-Phospho-D-glyceroyl phosphate => D-Glyceraldehyde 3-phosphate. D-Glyceraldehyde 3-phosphate + Orthophosphate + NAD+ <=> 3-Phospho-D-glyceroyl phosphate + NADH + H+ (R01061, EC 1.2.1.12). Catalysed by glyceraldehyde 3-phosphate dehydrogenase (phosphorylating): epd (RHAL1_00244).
(4) D-Glyceraldehyde 3-phosphate <=> Glycerone phosphate (R01015, EC 5.3.1.1). Catalysed by triosephosphate isomerase (TIM): tpiA (RHAL1_01819).
(5) D-Glyceraldehyde 3-phosphate + Glycerone phosphate => D-Fructose 1,6-bisphosphate. D-Fructose 1,6-bisphosphate <=> Glycerone phosphate + D-Glyceraldehyde 3-phosphate (R01068, EC 4.1.2.13). Catalysed by fructose-bisphosphate aldolase, class I: fda (RHAL1_00363).
(6) D-Fructose 1,6-bisphosphate => D-Fructose 6-phosphate. D-Fructose 1,6-bisphosphate + H2O <=> D-Fructose 6-phosphate + Orthophosphate (R00762, EC 3.1.3.11). Catalysed by fructose-1,6-bisphosphatase I / sedoheptulose-1,7-bisphosphatase: fbp_1 (RHAL1_00664); fructose-1,6-bisphosphatase I: fbp_2 (RHAL1_02283).
(7) D-Fructose 6-phosphate + D-Glyceraldehyde 3-phosphate <=> D-Erythrose 4-phosphate + D-Xylulose 5-phosphate (R01067, EC 2.2.1.1). Catalysed by transketolase: tkt (RHAL1_03915).
(8) D-Erythrose 4-phosphate + Glycerone phosphate => Sedoheptulose 1,7-bisphosphate. Sedoheptulose 1,7-bisphosphate <=> Glycerone phosphate + D-Erythrose 4-phosphate (R01829, EC 4.1.2.13). Catalysed by fructose-bisphosphate aldolase, class I: fda.
(9) From the product of step 7: D-Erythrose 4-phosphate + D-Fructose 6-phosphate => Sedoheptulose 7-phosphate + D-Glyceraldehyde 3-phosphate. Sedoheptulose 7-phosphate + D-Glyceraldehyde 3-phosphate <=> D-Erythrose 4-phosphate + D-Fructose 6-phosphate (R08575, EC 2.2.1.2). Catalysed by transaldolase: talB (RHAL1_04159).
(10) From the product of step 8: Sedoheptulose 1,7-bisphosphate => Sedoheptulose 7-phosphate. Sedoheptulose 1,7-bisphosphate + H2O <=> Sedoheptulose 7-phosphate + Orthophosphate (R01845, EC 3.1.3.11, 3.1.3.37). Catalysed by fructose-1,6-bisphosphatase I / sedoheptulose-1,7-bisphosphatase: fbp_1.
(11) Sedoheptulose 7-phosphate + D-Glyceraldehyde 3-phosphate <=> D-Ribose 5-phosphate + D-Xylulose 5-phosphate (R01641, EC 2.2.1.1). Catalysed by transketolase: tkt.
(12) D-Ribose 5-phosphate <=> D-Ribulose 5-phosphate (R01056, EC 5.3.1.6). Catalysed by ribose 5-phosphate isomerase A: rpiA (RHAL1_01770).
(13) From the product of step 11: D-Xylulose 5-phosphate => D-Ribulose 5-phosphate. D-Ribulose 5-phosphate <=> D-Xylulose 5-phosphate (R01529, EC 5.1.3.1). Catalysed by ribulose-phosphate 3-epimerase: rpe (RHAL1_02645).
(14) D-Ribulose 5-phosphate => D-Ribulose 1,5-bisphosphate. ATP + D-Ribulose 5-phosphate <=> ADP + D-Ribulose 1,5-bisphosphate (R01523, EC 2.7.1.19). Catalysed by phosphoribulokinase: prkB (RHAL1_00663).

[Further reactions]
* Oxaloacetate => Phosphoenolpyruvate. ATP + Oxaloacetate <=> ADP + Phosphoenolpyruvate + CO2 (R00341, EC 4.1.1.49). Catalysed by phosphoenolpyruvate carboxykinase (ATP): pckA (RHAL1_04014).

[Modules complete in this genome]
* CAM (Crassulacean acid metabolism), dark (M00168)
* CAM (Crassulacean acid metabolism), light (M00169)
